CHD3, CHD4, CHD5 subfamily

Organism: Danio rerio
Source: Reactome R-DRE-9943965

Inferred computationally, by protein orthology, from the curated human pathway; names of forms and residue numbers follow that pathway's proteins.

PMID: 34725129, 32251276, 35798615, 39221830, 27235397

Part of: CHD chromatin remodelers
Sub-pathways:
- NuRD complex assembly
- ChAHP complex assembly

Participating genes (sub-pathways included) (46): A0A2R8QPC3, E7EY65, E7FE07, R4GE15, adnpa, cbx1a, cbx1b, cbx3a, cdk2ap2, chd4b, gatad2ab, h2af1al, h2ax, h2ax1, h2az2a, h2az2b, hdac1, hist1h2a10, hist1h2a3, hist1h2a4, hist1h2a6, hist2h2l, hist2h3ca1, ikzf2, mbd2, mta1, mta2, nr2c2, prkcbp1l, rbbp4, rbbp7, si:ch1073-153i20.5, si:ch1073-159d7.11, si:ch1073-159d7.2, si:ch211-113a14.25, si:dkey-23a13.22, si:dkey-261m9.19, si:dkey-261m9.6, sumo1, tcf19l, ube2ib, zgc:173585, zgc:173587, zgc:194989, znf532, znf687b